Organism: Daucus carota
Source: MapMan bin assignment (PLAZA 5.0)

Genes assigned to this bin (1):
- DCAR_026018

MapMan bin: Chromatin organisation > nucleosome remodeling > other chromatin remodeling activities > SMARCAL1-like group > chromatin remodeling factor (SMARCAL1)
Identifier: 12.4.8.4.1
Parent bin: Chromatin organisation > nucleosome remodeling > other chromatin remodeling activities > SMARCAL1-like group
